Phenylacetate degradation in Lachnoclostridium phytofermentans ISDg

Class: Aromatic compound metabolism. Proteins placed by automatic annotation (unreviewed entries).

Member: phenylacetate--CoA ligase (EC 6.2.1.30). Genes: Cphy_3083 (A9KQW1), Cphy_3091 (A9KQW8)
  2-phenylacetate + ATP + CoA = phenylacetyl-CoA + AMP + diphosphate [RHEA:20956]
